Target: Atp6v0e1
Organism: Rattus norvegicus (translated from human by orthology)
Evidence: text mining, prediction, high-throughput screens or automatic expansion of pathway diagrams; not curated as such by hand
Identifier: A0A8I6G5C9

Text-mined or predicted regulation:
1. Transcription factors without a cited paper, each regulates transcription of Atp6v0e1: A0A8I5ZMQ8, E2f4, Egr1, Esr1, Ets1, Fos, Foxa1, Foxp1, Gata2, Gata3, Hnf4a, Mitf, Spi1, Tfap2c, Tp53 [PAZAR, DoRothEA confidence D]